# MIRBASE_MIR8706

Organism: Gossypium raimondii
Source: PlantGSEA

Predicted targets of miR8706

Genes (12):
Gorai.009G309700, Gorai.005G227200, Gorai.009G407000, Gorai.002G226600, Gorai.006G041200, Gorai.009G081400, Gorai.009G002700, Gorai.007G111600, Gorai.003G183200, Gorai.006G180400, Gorai.007G291300, Gorai.010G133400
